One subsystem of AGORA2 Neisseria sicca VK64, a genome-scale metabolic model of Neisseria sicca VK64, version 2.01: 10 reactions and 7 genes.
Reactions are grouped by the subsystem they have in other AGORA2 strains.

- apoprotein + CoA -> acyl carrier protein + H+ + adenosine 3,5-bismonophosphate(4-) in the cytoplasm. acyl-carrier protein synthase (EC 2.7.8.7), encoded by HMPREF1051_RS00935.
- 3-methyl-2-oxobutanoate + H2O + 5,10-Methylenetetrahydrofolate -> 2-Dehydropantoate + 5,6,7,8-Tetrahydrofolate in the cytoplasm. 3-methyl-2-oxobutanoate hydroxymethyltransferase (EC 2.1.2.11), encoded by HMPREF1051_RS00865.
- 2-Dehydropantoate + H+ + NADPH <-> NADP+ + (R)-Pantoate in the cytoplasm. 2 dehydropantoate 2 reductase (EC 1.1.1.169), encoded by HMPREF1051_RS06640.
- beta-alanine + ATP + (R)-Pantoate -> AMP + H+ + (R)-Pantothenate + Diphosphate in the cytoplasm. pantothenate synthase (EC 6.3.2.1), encoded by HMPREF1051_RS00860.
- ATP + (R)-Pantothenate -> D-4-Phosphopantothenate + ADP + H+ in the cytoplasm. Pantothenate Kinase (EC 2.7.1.33), no gene assigned.
- D-4-Phosphopantothenate + ATP + L-cysteine -> N-((R)-4-Phosphopantothenoyl)-L-cysteine + AMP + H+ + Diphosphate in the cytoplasm. Phosphopantothenate-Cysteine Ligase (EC 6.3.2.-, 6.3.2.5), encoded by HMPREF1051_RS02240.
- N-((R)-4-Phosphopantothenoyl)-L-cysteine + H+ -> CO2 + Pantetheine 4-phosphate in the cytoplasm. Phosphopantothenoylcysteine Decarboxylase (EC 4.1.1.36), encoded by HMPREF1051_RS02240 and HMPREF1051_RS02240.
- ATP + H+ + Pantetheine 4-phosphate -> Dephospho-CoA + Diphosphate in the cytoplasm. Phosphopantetheine Adenylyltransferase (Ec 2.7.7.3), encoded by HMPREF1051_RS07585.
- ATP + Dephospho-CoA -> ADP + CoA + H+ in the cytoplasm. Dephospho Coenzyme A Kinase (EC 2.7.1.24), encoded by HMPREF1051_RS02215.
- D-4-Phosphopantothenate + CTP + L-cysteine -> N-((R)-4-Phosphopantothenoyl)-L-cysteine + CMP + H+ + Diphosphate in the cytoplasm. (R)-4-Phosphopantothenate:L-Cysteine Ligase Ec:6.3.2.5, encoded by HMPREF1051_RS02240.

Genes: HMPREF1051_RS00935, HMPREF1051_RS02215, HMPREF1051_RS06640, HMPREF1051_RS00865, HMPREF1051_RS00860, HMPREF1051_RS02240, HMPREF1051_RS07585

Subsystem: CoA synthesis